Organism: Actinocatenispora sera. Proteins placed by automatic annotation (unreviewed entries).

Sub-pathway: S-adenosyl-L-methionine from L-methionine
Step 1 of 1: methionine adenosyltransferase (EC 2.5.1.6). Genes: metK (Asera_46680, A0A810L4S3)
  L-methionine + ATP + H2O = S-adenosyl-L-methionine + phosphate + diphosphate [RHEA:21080]

Pathway: S-adenosyl-L-methionine biosynthesis (amino-acid biosynthesis) in Actinocatenispora sera.
